Dimethylallyl diphosphate biosynthesis in Ochrobactrum soli

Class: Isoprenoid biosynthesis. Proteins placed by automatic annotation (unreviewed entries).

Sub-pathway: dimethylallyl diphosphate from (2E)-4-hydroxy-3-methylbutenyl diphosphate
Step 1 of 1: 4-hydroxy-3-methylbut-2-enyl diphosphate reductase (EC 1.17.7.4). Genes: ispH (HKX02_00030, A0A2P9HL38)
  isopentenyl diphosphate + 2 oxidized [2Fe-2S]-[ferredoxin] + H2O = (2E)-4-hydroxy-3-methylbut-2-enyl diphosphate + 2 reduced [2Fe-2S]-[ferredoxin] + 2 H(+) [RHEA:24488]
  dimethylallyl diphosphate + 2 oxidized [2Fe-2S]-[ferredoxin] + H2O = (2E)-4-hydroxy-3-methylbut-2-enyl diphosphate + 2 reduced [2Fe-2S]-[ferredoxin] + 2 H(+) [RHEA:24825]
